Gut microbiome atlas model msp_0404: Cyanoamino acid metabolism
Organism: unclassified Clostridiales 5 (metagenomic species pangenome msp_0404)
5 reactions.
The model file names no subsystems; reactions are grouped by the subsystem or pathway that their identifiers have in BiGG, VMH, KEGG or MetaCyc, so a group may be only a fragment of its pathway.

reaction | equation | compartment | EC | gene rule | PMID
gamma-Amino-gamma-cyanobutanoate aminohydrolase | NH3 + L-Glutamate → 2 H2O + H+ + 4-Amino-4-cyanobutanoic acid | cytosol | 3.5.5.1 | - | -
amygdalin beta-glucosidase | H2O + (R)-Amygdalin → D-Glucose + (R)-Prunasin | cytosol | 3.2.1.117 | - | -
(R)-Prunasin beta-D-glucohydrolase | H2O + (R)-Prunasin → D-Glucose + Mandelonitrile | cytosol | 3.2.1.118 | - | -
alpha-Aminopropiononitrile aminohydrolase | NH3 + Alanine → 2 H2O + H+ + alpha-Aminopropiononitrile | cytosol | 3.5.5.1 | - | -
nitrilase | NH3 + L-Alanine → 2 H2O + H+ + alpha-Aminopropiononitrile | cytosol | 3.5.5.1 | - | -